Organism: Lactuca sativa
Source: MapMan bin assignment (PLAZA 5.0)

Cation-transporting (1):
Lsat_1_v5_gn_4_179580

MapMan bin: Solute transport > primary active transport > P-type ATPase superfamily > P5 family
Identifier: 24.1.2.5
Parent bin: Solute transport > primary active transport > P-type ATPase superfamily
Child terms with annotated genes: Solute transport > primary active transport > P-type ATPase superfamily > P5 family > P5-type cation-transporting ATPase (MIA) (1)
